Organism: Nocardia amikacinitolerans. Proteins placed by automatic annotation (unreviewed entries).

Member: glycine hydroxymethyltransferase (EC 2.1.2.1). Genes: glyA (SAMN04244553_1088, A0A285KYN5), glyA (SAMN04244553_2426, A0A285L7I2)
  (6R)-5,10-methylene-5,6,7,8-tetrahydrofolate + glycine + H2O = (6S)-5,6,7,8-tetrahydrofolate + L-serine [RHEA:15481]
Member: methylenetetrahydrofolate reductase (NADH) (EC 1.5.1.54); methylenetetrahydrofolate reductase [NAD(P)H] (EC 1.5.1.20). Genes: SAMN04244553_3867 (A0A285LPT0)
  (6S)-5-methyl-5,6,7,8-tetrahydrofolate + NAD(+) = (6R)-5,10-methylene-5,6,7,8-tetrahydrofolate + NADH + H(+) [RHEA:19821]
Member: methylenetetrahydrofolate dehydrogenase (NADP(+)) (EC 1.5.1.5); methenyltetrahydrofolate cyclohydrolase (EC 3.5.4.9). Genes: folD (SAMN04244553_1688, A0A285L442)
  (6R)-5,10-methylene-5,6,7,8-tetrahydrofolate + NADP(+) = (6R)-5,10-methenyltetrahydrofolate + NADPH [RHEA:22812]
  (6R)-5,10-methenyltetrahydrofolate + H2O = (6R)-10-formyltetrahydrofolate + H(+) [RHEA:23700]

Pathway: tetrahydrofolate interconversion (one-carbon metabolism) in Nocardia amikacinitolerans.
